Propanoate metabolism - Thermoanaerobacter wiegelii
KEGG pathway twi00640
Organism: Thermoanaerobacter wiegelii (Prokaryotes > Bacteria > Clostridia > Thermoanaerobacter)
Genes are placed on KEGG's reference pathway by orthology. The organism may not use every step.
Class: Metabolism > Carbohydrate metabolism

Propanoyl-CoA metabolism, propanoyl-CoA => succinyl-CoA (module M00741, partly present):
1. Propanoyl-CoA => (S)-Methylmalonyl-CoA. Reaction R01859. No gene is listed for this step.
2. (S)-Methylmalonyl-CoA <=> (R)-Methylmalonyl-CoA. (R)-Methylmalonyl-CoA <=> (S)-Methylmalonyl-CoA (R02765, EC 5.1.99.1). Catalysed by methylmalonyl-CoA/ethylmalonyl-CoA epimerase: Thewi_2327.
3. (R)-Methylmalonyl-CoA <=> Succinyl-CoA (R00833, EC 5.4.99.2). Catalysed by methylmalonyl-CoA mutase, N-terminal domain: Thewi_2330; methylmalonyl-CoA mutase, C-terminal domain: Thewi_2329.

Further reactions:
Propanoyl-CoA <=> Propenoyl-CoA. Electron-transferring flavoprotein + Propanoyl-CoA <=> Reduced electron-transferring flavoprotein + Propenoyl-CoA (R04432, EC 1.3.8.1). Catalysed by butyryl-CoA dehydrogenase: Thewi_0616.
(Z)-But-2-ene-1,2,3-tricarboxylate <=> (2S,3R)-3-Hydroxybutane-1,2,3-tricarboxylate. (2S,3R)-3-Hydroxybutane-1,2,3-tricarboxylate <=> (Z)-But-2-ene-1,2,3-tricarboxylate + H2O (R04425, EC 4.2.1.99). Catalysed by aconitate hydratase A / 2-methylisocitrate dehydratase: Thewi_0532.
Propanoyl phosphate <=> Propanoyl-CoA. Propanoyl-CoA + Orthophosphate <=> Propanoyl phosphate + CoA (R00921, EC 2.3.1.8). Catalysed by phosphate acetyltransferase: Thewi_1436.
Enzyme N6-(dihydrolipoyl)lysine => Enzyme N6-(lipoyl)lysine. Enzyme N6-(dihydrolipoyl)lysine + NAD+ <=> Enzyme N6-(lipoyl)lysine + NADH + H+ (R07618, EC 1.8.1.4). Catalysed by dihydrolipoyl dehydrogenase: Thewi_0096, Thewi_0296.
Propanoate <=> Propanoyl phosphate. ATP + Propanoate <=> ADP + Propanoyl phosphate (R01353, EC 2.7.2.1). Catalysed by acetate kinase: Thewi_1435.
2-Hydroxybutanoic acid <=> 2-Oxobutanoate. 2-Hydroxybutanoic acid + NAD+ <=> 2-Oxobutanoate + NADH + H+ (R01000, EC 1.1.1.27). Catalysed by L-lactate dehydrogenase: Thewi_0277.
Glycerone phosphate => Methylglyoxal. Glycerone phosphate <=> Methylglyoxal + Orthophosphate (R01016, EC 4.2.3.3). Catalysed by methylglyoxal synthase: Thewi_0992.
